Streptococcus dysgalactiae USDA_20D
===================================

Carbohydrate-active enzymes of this genome, by CAZy family (locus or protein name [GenBank protein]).
Taxonomy ID: 1334
Lineage: cellular organisms; Bacteria; Bacillati; Bacillota; Bacilli; Lactobacillales; Streptococcaceae; Streptococcus; group; Streptococcus dysgalactiae
Glycoside Hydrolases (GH) in 35 proteins; GlycosylTransferases (GT) in 17 proteins; Polysaccharide Lyases (PL) in 2 proteins; Carbohydrate Esterases (CE) in 2 proteins; Carbohydrate-Binding Modules (CBM) in 10 proteins

GH1
  PPK12_04500 [XHE27005.1]
GH2
  PPK12_03465 (UidA) [XHE26805.1]
  PPK12_04445 [XHE26994.1]
GH3
  PPK12_03425 [XHE26797.1]
GH5
  PPK12_11115 (fragment) [XHE27290.1]
  PPK12_11410 [XHE27282.1]
  PPK12_11110 (fragment) [XHE27289.1]
GH13
  PPK12_07895 (TreC) [XHE25606.1]
  PPK12_10090 [XHE25996.1]
  PPK12_08880 [XHE25779.1]
  PPK12_05685 [XHE25239.1]
  PPK12_10630 [XHE26099.1]
  PPK12_08885 [XHE27223.1]
  PPK12_08590 [XHE27221.1]
GH23
  PPK12_01020 [XHE26353.1]
GH25
  PPK12_10420 [XHE26058.1]
GH32
  PPK12_05555 [XHE25213.1]
GH35
  PPK12_10760 [XHE26120.1]
GH38
  PPK12_04520 [XHE27009.1]
GH46
  PPK12_11415 [XHE27283.1]
GH73
  PPK12_01950 [XHE26525.1]
  PPK12_00625 [XHE26280.1]
  PPK12_00620 [XHE26279.1]
  PPK12_05355 [XHE27154.1]
GH77
  PPK12_02935 (MalQ) [XHE26711.1]
GH84
  PPK12_04505 [XHE27006.1]
GH88
  PPK12_10575 [XHE26088.1]
GH92
  PPK12_04485 [XHE27002.1]
GH125
  PPK12_04515 [XHE27008.1]
GHnc
  PPK12_07485 [XHE25529.1]
  PPK12_05520 [XHE25206.1]
GT2
  PPK12_00310 [XHE26218.1]
  PPK12_10500 [XHE26073.1]
  PPK12_00335 [XHE26223.1]
  PPK12_00325 [XHE26221.1]
  PPK12_10055 [XHE25990.1]
GT4
  PPK12_10100 [XHE25998.1]
  PPK12_00305 [XHE26217.1]
  PPK12_10095 [XHE25997.1]
  PPK12_00350 [XHE26226.1]
GT5
  PPK12_00135 (GlgA) [XHE26187.1]
GT28
  PPK12_04120 [XHE26930.1]
GT35
  PPK12_02930 (GlgP) [XHE26710.1]
GT51
  PPK12_08055 (Pbp2A) [XHE25637.1]
  PPK12_06620 (Pbp1B) [XHE25411.1]
  PPK12_04795 (Pbp1A) [XHE27050.1]
GT119
  PPK12_10450 [XHE26064.1]
  PPK12_10975 [XHE26161.1]
PL12
  PPK12_10555 [XHE26084.1]
CE4
  PPK12_03550 [XHE26821.1]
CE9
  PPK12_05050 (NagA) [XHE27097.1]
CBM34+GH13
  PPK12_02980 [XHE26719.1]
CBM41+CBM41+CBM48+GH13
  PPK12_08595 [XHE25732.1]
CBM41+CBM48+GH13
  PPK12_00115 (PulA) [XHE27176.1]
CBM48
  PPK12_10625 [XHE26098.1]
CBM48+GH13
  PPK12_00120 (GlgB) [XHE26184.1]
CBM50
  PPK12_09820 [XHE25950.1]
  PPK12_03730 [XHE26856.1]
CBM70+PL8
  PPK12_10610 [XHE26095.1]